Streptomyces sp. GQFP

Carbohydrate-active enzymes of this genome, by CAZy family (locus or protein name [GenBank protein]).
Taxonomy ID: 2907545
Lineage: cellular organisms; Bacteria; Bacillati; Actinomycetota; Actinomycetes; Kitasatosporales; Streptomycetaceae; Streptomyces; unclassified Streptomyces
Glycoside Hydrolases (GH) in 142 proteins; GlycosylTransferases (GT) in 53 proteins; Polysaccharide Lyases (PL) in 7 proteins; Carbohydrate Esterases (CE) in 12 proteins; Auxiliary Activitys (AA) in 3 proteins; Carbohydrate-Binding Modules (CBM) in 64 proteins

GH1
  LUX31_34340 [UIX34681.1]
  LUX31_30035 [UIX33900.1]
GH2
  LUX31_09000 [UIX30162.1]
  LUX31_07940 [UIX29968.1]
  LUX31_05960 [UIX29619.1]
GH3
  LUX31_15930 [UIX31402.1]
  LUX31_13005 [UIX30873.1]
  LUX31_35675 [UIX34918.1]
  LUX31_18010 (fragment) [UIX35459.1]
  LUX31_18030 (NagZ) [UIX31780.1]
  LUX31_30390 [UIX33964.1]
GH3+CBM6
  LUX31_10425 [UIX30414.1]
GH4
  LUX31_05930 [UIX29613.1]
  LUX31_33605 [UIX34550.1]
GH5
  LUX31_01925 [UIX28875.1]
  LUX31_02850 [UIX29046.1]
  LUX31_18020 [UIX31778.1]
GH5+CBM2
  LUX31_26880 [UIX33341.1]
GH6
  LUX31_12045 [UIX30701.1]
  LUX31_29815 [UIX33860.1]
GH10
  LUX31_16385 [UIX31489.1]
GH10+CBM2
  LUX31_15905 [UIX31397.1]
GH12
  LUX31_10370 [UIX30405.1]
  LUX31_10390 [UIX30408.1]
GH13
  LUX31_08320 (TreY) [UIX30037.1]
  LUX31_01130 (TreS) [UIX28734.1]
  LUX31_12030 [UIX30698.1]
  LUX31_11750 (TreS) [UIX30651.1]
  LUX31_01125 [UIX28733.1]
  LUX31_37135 [UIX35179.1]
  LUX31_11745 [UIX35374.1]
  LUX31_37085 [UIX35169.1]
  LUX31_22005 [UIX32493.1]
  LUX31_17720 (fragment) [UIX31729.1]
GH13+CBM20+CBM20
  LUX31_37140 [UIX35180.1]
GH13+CBM41+CBM41+CBM48+GH13
  LUX31_37145 (PulA) [UIX35181.1]
GH16+CBM13
  LUX31_25990 [UIX33184.1]
GH16+CBM6
  LUX31_06055 [UIX29636.1]
GH18
  LUX31_00195 [UIX28571.1]
  LUX31_16985 [UIX31597.1]
GH20
  LUX31_02905 [UIX29056.1]
  LUX31_15290 [UIX31293.1]
  LUX31_29140 [UIX35598.1]
GH23
  LUX31_24325 [UIX32887.1]
GH25
  LUX31_11575 [UIX30622.1]
  LUX31_27980 [UIX33535.1]
GH27+CBM35+CBM13
  LUX31_35880 [UIX34952.1]
GH28
  LUX31_03695 [UIX29199.1]
GH29
  LUX31_02900 [UIX29055.1]
GH30
  LUX31_29720 [UIX33843.1]
GH31
  LUX31_10380 [UIX30406.1]
  LUX31_03730 [UIX29206.1]
  LUX31_29020 (YicI) [UIX33719.1]
GH32+CBM38+CBM38+CBM38+GH32
  LUX31_17730 [UIX35453.1]
GH33
  LUX31_06590 [UIX29732.1]
  LUX31_34385 [UIX34687.1]
  LUX31_36820 [UIX35123.1]
GH33+CBMnc
  LUX31_06350 [UIX29689.1]
GH35
  LUX31_08475 [UIX30065.1]
  LUX31_08480 [UIX30066.1]
  LUX31_35485 [UIX35671.1]
GH36
  LUX31_01240 [UIX28753.1]
  LUX31_03785 [UIX29216.1]
  LUX31_05290 [UIX35285.1]
  LUX31_23540 (fragment) [UIX32761.1]
GH38
  LUX31_02840 [UIX29044.1]
  LUX31_05925 [UIX29612.1]
  LUX31_17940 [UIX31764.1]
GH42
  LUX31_08645 [UIX30095.1]
  LUX31_10400 [UIX30410.1]
  LUX31_23545 [UIX32762.1]
GH43
  LUX31_05185 [UIX29478.1]
  LUX31_08020 [UIX29984.1]
  LUX31_05090 [UIX35281.1]
GH43+CBM13
  LUX31_05060 [UIX29459.1]
  LUX31_08015 [UIX29983.1]
GH43+CBM35
  LUX31_13585 [UIX30978.1]
GH43+CBM42
  LUX31_02570 [UIX28993.1]
  LUX31_02625 [UIX35259.1]
  LUX31_26695 [UIX33309.1]
GH43+CBM91
  LUX31_04770 [UIX29404.1]
  LUX31_08085 [UIX29995.1]
  LUX31_03815 [UIX35273.1]
GH43+GH43
  LUX31_05065 [UIX29460.1]
GH46
  LUX31_07420 [UIX35315.1]
GH51
  LUX31_03720 [UIX29204.1]
  LUX31_35480 [UIX34882.1]
GH63
  LUX31_34755 [UIX34749.1]
  LUX31_23605 (fragment) [UIX35707.1]
GH64
  LUX31_22145 [UIX32518.1]
GH65
  LUX31_31575 [UIX34179.1]
GH65+CBM32
  LUX31_08660 [UIX30097.1]
GH74
  LUX31_10405 [UIX30411.1]
GH74+CBM2
  LUX31_06665 [UIX29744.1]
GH77
  LUX31_33660 (MalQ) [UIX34560.1]
GH78
  LUX31_04800 [UIX29410.1]
GH84
  LUX31_21945 [UIX32483.1]
GH85
  LUX31_02845 [UIX29045.1]
GH92
  LUX31_09085 [UIX30177.1]
  LUX31_01490 [UIX28799.1]
  LUX31_02950 [UIX35264.1]
GH95
  LUX31_10395 [UIX30409.1]
  LUX31_07860 [UIX29956.1]
  LUX31_30920 [UIX34061.1]
GH97
  LUX31_11200 [UIX30552.1]
GH105
  LUX31_06620 (fragment) [UIX35699.1]
GH113
  LUX31_16145 [UIX31442.1]
GH114
  LUX31_02125 [UIX35257.1]
  LUX31_36645 [UIX35092.1]
GH115
  LUX31_16390 [UIX31490.1]
GH125
  LUX31_36015 [UIX34975.1]
GH146
  LUX31_02630 [UIX29003.1]
GH154
  LUX31_00930 [UIX28699.1]
  LUX31_05225 [UIX29484.1]
GH159
  LUX31_03325 [UIX29128.1]
GH176
  LUX31_34750 [UIX34748.1]
  LUX31_09755 [UIX30300.1]
GH178
  LUX31_36120 [UIX34995.1]
GH184
  LUX31_32800 [UIX34402.1]
  LUX31_13555 [UIX30972.1]
GHnc
  LUX31_14195 [UIX31092.1]
  LUX31_13340 [UIX30935.1]
  LUX31_36060 [UIX34984.1]
  LUX31_30675 [UIX34018.1]
  LUX31_32385 [UIX34330.1]
  LUX31_16835 [UIX31570.1]
GHnc+CBM50
  LUX31_02975 [UIX29066.1]
  LUX31_27915 [UIX33522.1]
  LUX31_27910 [UIX33521.1]
GT1
  LUX31_12590 [UIX30796.1]
  LUX31_00535 [UIX28632.1]
  LUX31_22095 [UIX32508.1]
  LUX31_21425 [UIX32389.1]
GT2
  LUX31_08590 [UIX30085.1]
  LUX31_15200 [UIX31278.1]
  LUX31_15180 [UIX31274.1]
  LUX31_01940 [UIX28878.1]
  LUX31_16140 [UIX31441.1]
  LUX31_12055 [UIX30703.1]
  LUX31_05795 [UIX29590.1]
  LUX31_06930 [UIX29794.1]
  LUX31_32725 (fragment) [UIX35639.1]
  LUX31_20210 [UIX32179.1]
  LUX31_23275 [UIX32722.1]
  LUX31_23320 [UIX32729.1]
  LUX31_29855 [UIX33868.1]
  LUX31_31130 [UIX34097.1]
  LUX31_24000 [UIX32831.1]
  LUX31_28940 [UIX33705.1]
  LUX31_28635 [UIX33652.1]
GT4
  LUX31_02960 (GlgA) [UIX29063.1]
  LUX31_00605 [UIX28642.1]
  LUX31_06210 [UIX29665.1]
  LUX31_30690 [UIX35614.1]
  LUX31_24855 (MshA) [UIX35538.1]
  LUX31_13355 [UIX35397.1]
  LUX31_36110 [UIX34993.1]
  LUX31_32140 [UIX34285.1]
  LUX31_24030 (fragment) [UIX32837.1]
  LUX31_30715 [UIX34024.1]
GT8
  LUX31_23990 (fragment) [UIX32829.1]
GT20
  LUX31_25170 [UIX33042.1]
  LUX31_21260 [UIX32362.1]
GT28
  LUX31_32155 [UIX34287.1]
GT35
  LUX31_11730 [UIX30649.1]
GT39
  LUX31_27410 [UIX33434.1]
GT51
  LUX31_14130 [UIX31079.1]
  LUX31_35830 [UIX34945.1]
  LUX31_19880 [UIX32119.1]
  LUX31_29430 [UIX33792.1]
  LUX31_22870 [UIX32646.1]
GT81
  LUX31_25175 [UIX33043.1]
GT87
  LUX31_35960 [UIX34967.1]
GT119
  LUX31_33970 (RodA) [UIX34617.1]
  LUX31_22610 [UIX32601.1]
  LUX31_12660 [UIX30810.1]
GT121
  LUX31_30705 [UIX34022.1]
GTnc
  LUX31_05375 [UIX29512.1]
  LUX31_18760 [UIX31908.1]
  LUX31_28695 [UIX33663.1]
PL3
  LUX31_35370 [UIX35670.1]
PL4
  LUX31_08010 [UIX29982.1]
PL11
  LUX31_05280 [UIX29494.1]
  LUX31_06670 [UIX35303.1]
PL38
  LUX31_00450 [UIX28617.1]
PL42
  LUX31_02330 [UIX28947.1]
PLnc
  LUX31_00445 [UIX35228.1]
CE4
  LUX31_03915 [UIX29238.1]
  LUX31_02750 [UIX29026.1]
  LUX31_21065 [UIX35493.1]
CE4+GT2
  LUX31_29040 [UIX33723.1]
  LUX31_16975 [UIX31595.1]
CE8+CE8
  LUX31_23280 [UIX32723.1]
CE9
  LUX31_25140 (NagA) [UIX33036.1]
CE12
  LUX31_08005 [UIX29981.1]
CE14
  LUX31_13635 (MshB) [UIX30988.1]
  LUX31_14620 (McA) [UIX35408.1]
  LUX31_26210 [UIX33226.1]
CEnc
  LUX31_22105 [UIX32510.1]
AA10
  LUX31_08435 [UIX30059.1]
  LUX31_29875 [UIX33871.1]
AA10+CBM2
  LUX31_09090 [UIX35334.1]
CBM2
  LUX31_07905 [UIX29962.1]
CBM2+GH18
  LUX31_12205 [UIX30732.1]
CBM2+GH48
  LUX31_06660 [UIX29743.1]
CBM2+GH5
  LUX31_06655 [UIX29742.1]
CBM2+GH6
  LUX31_06650 [UIX29741.1]
CBM4+GH9
  LUX31_02075 [UIX28902.1]
CBM6
  LUX31_06525 [UIX29720.1]
CBM13
  LUX31_16085 [UIX31432.1]
  LUX31_13600 [UIX30981.1]
  LUX31_11725 [UIX30648.1]
  LUX31_30965 [UIX34070.1]
  LUX31_20265 [UIX32190.1]
  LUX31_19285 [UIX32009.1]
CBM13+CBM13+CBM13
  LUX31_26810 [UIX33330.1]
CBM32
  LUX31_01795 [UIX28856.1]
CBM32+GH29
  LUX31_06610 [UIX29735.1]
CBM32+GH92+CBMnc
  LUX31_09075 [UIX30175.1]
CBM35
  LUX31_13590 [UIX30979.1]
  LUX31_25130 [UIX33035.1]
CBM48+GH13
  LUX31_11760 (GlgB) [UIX30653.1]
  LUX31_11650 (GlgX) [UIX30634.1]
  LUX31_08345 (TreZ) [UIX30041.1]
  LUX31_08315 (GlgX) [UIX30036.1]
  LUX31_01140 (GlgB) [UIX35241.1]
CBM50
  LUX31_05285 [UIX29495.1]
  LUX31_36525 [UIX35069.1]
  LUX31_32240 [UIX34303.1]
CBM57
  LUX31_04115 [UIX29277.1]
CBM62
  LUX31_03675 [UIX29195.1]
CBM63
  LUX31_35200 [UIX34830.1]
CBM67+GH78
  LUX31_24335 [UIX32889.1]
CBM108+CBM108
  LUX31_03690 [UIX29198.1]
CBMnc
  LUX31_02060 [UIX28899.1]
  LUX31_02100 [UIX28906.1]
  LUX31_36470 [UIX35058.1]
  LUX31_28460 [UIX33622.1]